NAD(+) biosynthesis in Natronogracilivirga saccharolytica

Class: Cofactor biosynthesis. Proteins placed by automatic annotation (unreviewed entries).

Sub-pathway: iminoaspartate from L-aspartate (oxidase route)
Step 1 of 1: L-aspartate oxidase (EC 1.4.3.16). Genes: nadB (NATSA_10820, A0A8J7UW19)
  L-aspartate + O2 = iminosuccinate + H2O2 [RHEA:25876]

Sub-pathway: nicotinate D-ribonucleotide from nicotinate
Step 1 of 1: nicotinate phosphoribosyltransferase (EC 6.3.4.21). Genes: NATSA_09690 (A0A8J7RMU0)
  5-phospho-alpha-D-ribose 1-diphosphate + nicotinate + ATP + H2O = nicotinate beta-D-ribonucleotide + ADP + phosphate + diphosphate [RHEA:36163]

Sub-pathway: quinolinate from iminoaspartate
Step 1 of 1: quinolinate synthase (EC 2.5.1.72). Genes: nadA (NATSA_06040, A0A8J7RM30)
  iminosuccinate + dihydroxyacetone phosphate = quinolinate + phosphate + 2 H2O + H(+) [RHEA:25888]

Sub-pathway: nicotinate D-ribonucleotide from quinolinate
Step 1 of 1: nicotinate-nucleotide diphosphorylase (carboxylating) (EC 2.4.2.19). Genes: nadC (NATSA_02270, A0A8J7UTM3)
  nicotinate beta-D-ribonucleotide + CO2 + diphosphate = quinolinate + 5-phospho-alpha-D-ribose 1-diphosphate + 2 H(+) [RHEA:12733]

Sub-pathway: deamido-NAD(+) from nicotinate D-ribonucleotide
Step 1 of 1: nicotinate-nucleotide adenylyltransferase (EC 2.7.7.18). Genes: nadD (NATSA_13620, A0A8J7RMK2)
  nicotinate beta-D-ribonucleotide + ATP + H(+) = deamido-NAD(+) + diphosphate [RHEA:22860]

Sub-pathway: NAD(+) from deamido-NAD(+) (L-Gln route)
Step 1 of 1: NAD(+) synthase (glutamine-hydrolyzing) (EC 6.3.5.1). Genes: nadE (NATSA_00685, A0A8J7UVH2)
  deamido-NAD(+) + L-glutamine + ATP + H2O = L-glutamate + AMP + diphosphate + NAD(+) + H(+) [RHEA:24384]
